Organism: Halomonas ventosae. Proteins placed by automatic annotation (unreviewed entries).

Sub-pathway: 7,8-dihydroneopterin triphosphate from GTP
Step 1 of 1: GTP cyclohydrolase I (EC 3.5.4.16). Genes: folE (BCL64_10594, A0A2T0VNX1), folE (DFO68_10197, A0A4V3C226)
  GTP + H2O = 7,8-dihydroneopterin 3'-triphosphate + formate + H(+) [RHEA:17473]

Pathway: 7,8-dihydroneopterin triphosphate biosynthesis (cofactor biosynthesis) in Halomonas ventosae.
